A KEGG organism pathway
Organism: Paucibacter sediminis (Prokaryotes > Bacteria > Betaproteobacteria > Roseateles)
The steps and any description are KEGG's general ones. This genome's genes are matched to them by orthology.
Only part of this genome's gene assignments is listed here.

[Reactions]
* Pyruvate <=> Acetyl-CoA. 2 Reduced ferredoxin + Acetyl-CoA + CO2 + 2 H+ <=> 2 Oxidized ferredoxin + Pyruvate + CoA (R01196, EC 1.2.7.1). Catalysed by pyruvate ferredoxin oxidoreductase alpha subunit: porA (PFX98_11945).
* Pyruvate + Thiamin diphosphate => 2-(alpha-Hydroxyethyl)thiamine diphosphate. Pyruvate + Thiamin diphosphate <=> 2-(alpha-Hydroxyethyl)thiamine diphosphate + CO2 (R00014, EC 1.2.4.1). Catalysed by pyruvate dehydrogenase E1 component: aceE (PFX98_24375).
* 2-(alpha-Hydroxyethyl)thiamine diphosphate + Enzyme N6-(lipoyl)lysine <=> [Dihydrolipoyllysine-residue acetyltransferase] S-acetyldihydrolipoyllysine + Thiamin diphosphate (R03270, EC 1.2.4.1). Catalysed by pyruvate dehydrogenase E1 component: aceE.
* [Dihydrolipoyllysine-residue acetyltransferase] S-acetyldihydrolipoyllysine <=> Acetyl-CoA + Enzyme N6-(dihydrolipoyl)lysine. Acetyl-CoA + Enzyme N6-(dihydrolipoyl)lysine <=> CoA + [Dihydrolipoyllysine-residue acetyltransferase] S-acetyldihydrolipoyllysine (R02569, EC 2.3.1.12). Catalysed by pyruvate dehydrogenase E2 component (dihydrolipoyllysine-residue acetyltransferase): aceF (PFX98_24370).
* Phosphoenolpyruvate => Oxaloacetate. Orthophosphate + Oxaloacetate <=> H2O + Phosphoenolpyruvate + CO2 (R00345, EC 4.1.1.31). Catalysed by phosphoenolpyruvate carboxylase: ppc (PFX98_23050).
* Pyruvate <=> Phosphoenolpyruvate. ATP + Pyruvate + H2O <=> AMP + Phosphoenolpyruvate + Orthophosphate (R00199, EC 2.7.9.2). Catalysed by pyruvate, water dikinase: ppsA (PFX98_23425).
* Phosphoenolpyruvate => Pyruvate. ATP + Pyruvate <=> ADP + Phosphoenolpyruvate (R00200, EC 2.7.1.40). Catalysed by pyruvate kinase: pyk (PFX98_10645).
* Acetyl-CoA => (S)-Malate. (S)-Malate + CoA <=> Acetyl-CoA + H2O + Glyoxylate (R00472, EC 2.3.3.9). Catalysed by malate synthase: PFX98_05450.
* Acetyl-CoA => Malonyl-CoA. ATP + Acetyl-CoA + HCO3- <=> ADP + Orthophosphate + Malonyl-CoA (R00742, EC 6.4.1.2). Catalysed by acetyl-CoA carboxylase, biotin carboxylase subunit: accC (PFX98_13130); acetyl-CoA carboxylase carboxyl transferase subunit beta: accD (PFX98_18775); acetyl-CoA carboxylase biotin carboxyl carrier protein: accB (PFX98_13135).
* Acetyl-CoA <=> Acetate. Acetyl-CoA + Propanoate <=> Acetate + Propanoyl-CoA (R00928, EC 2.8.3.1). Catalysed by propionate CoA-transferase: PFX98_23165.
* Phosphoenolpyruvate => Pyruvate. Nucleoside triphosphate + Pyruvate <=> NDP + Phosphoenolpyruvate (R02320, EC 2.7.1.40). Catalysed by pyruvate kinase: pyk.
* (S)-Malate <=> Fumarate. (S)-Malate <=> Fumarate + H2O (R01082, EC 4.2.1.2). Catalysed by fumarate hydratase, class I: PFX98_22320; fumarate hydratase, class II: fumC (PFX98_00345).
* Fumarate => Succinate. Quinone + Succinate <=> Hydroquinone + Fumarate (R02164, EC 1.3.5.1). Catalysed by succinate dehydrogenase flavoprotein subunit: frdA (PFX98_11885); succinate dehydrogenase subunit D: frdD (PFX98_11900).

The pathway described above: Pyruvate metabolism - Paucibacter sediminis
KEGG pathway pais00620
Class: Metabolism > Carbohydrate metabolism
